Glycerolipid metabolism - Hartmannibacter diazotrophicus
KEGG pathway hdi00561
Organism: Hartmannibacter diazotrophicus (Prokaryotes > Bacteria > Alphaproteobacteria > Hartmannibacter)
The steps and any description are KEGG's general ones. This genome's genes are matched to them by orthology.
Class: Metabolism > Lipid metabolism

[Reactions]
  1-Acyl-sn-glycerol 3-phosphate => Phosphatidate. Phosphatidate + CoA <=> 1-Acyl-sn-glycerol 3-phosphate + Acyl-CoA (R02241, EC 2.3.1.51). Catalysed by 1-acyl-sn-glycerol-3-phosphate acyltransferase: plsC_2 (HDIA_4352).
  Glycerol => sn-Glycerol 3-phosphate. ATP + Glycerol <=> ADP + sn-Glycerol 3-phosphate (R00847, EC 2.7.1.30). Catalysed by glycerol kinase: glpK_1 (HDIA_0856), glpK_2 (HDIA_3830), glpK_3 (HDIA_4032).
  Acyl phosphate + sn-Glycerol 3-phosphate => 1-Acyl-sn-glycerol 3-phosphate. Acyl phosphate + sn-Glycerol 3-phosphate <=> 1-Acyl-sn-glycerol 3-phosphate + Orthophosphate (R12241, EC 2.3.1.275). Catalysed by acyl phosphate:glycerol-3-phosphate acyltransferase: plsY (HDIA_2923).
  1,2-Diacyl-sn-glycerol => Phosphatidate. ATP + 1,2-Diacyl-sn-glycerol <=> ADP + Phosphatidate (R02240, EC 2.7.1.107). Catalysed by diacylglycerol kinase (ATP): dagK_1 (HDIA_1259).
  1,2-Diacyl-sn-glycerol => 1,2-Diacyl-3-alpha-D-glucosyl-sn-glycerol. UDP-glucose + 1,2-Diacyl-sn-glycerol <=> UDP + 1,2-Diacyl-3-alpha-D-glucosyl-sn-glycerol (R10850, EC 2.4.1.337). Catalysed by 1,2-diacylglycerol 3-alpha-glucosyltransferase/glucuronosyltransferase: HDIA_2721.
  D-Glyceraldehyde <=> D-Glycerate. D-Glyceraldehyde + NAD+ + H2O <=> D-Glycerate + NADH + H+ (R01752, EC 1.2.1.3). Catalysed by aldehyde dehydrogenase (NAD+): aldA (HDIA_0219), puuC (HDIA_0813), ald_2 (HDIA_1869).
  D-Glycerate => 2-Phospho-D-glycerate. D-Glycerate + ATP <=> 2-Phospho-D-glycerate + ADP (R08572, EC 2.7.1.165). Catalysed by glycerate 2-kinase: ttuD (HDIA_0529).
  Acyl-[acyl-carrier protein] => Acyl phosphate. Acyl-[acyl-carrier protein] + Orthophosphate <=> Acyl phosphate + Acyl-carrier protein (R12240, EC 2.3.1.274). Catalysed by phosphate acyltransferase: plsX (HDIA_2641).
